Pathway: Aminoacyl-tRNA biosynthesis - Chitinophaga pinensis
KEGG pathway cpi00970
Organism: Chitinophaga pinensis (Prokaryotes > Bacteria > Bacteroidota > Chitinophaga)
The steps and any description are KEGG's general ones. This genome's genes are matched to them by orthology.
Class: Genetic Information Processing > Translation

## Reactions
L-Tyrosine => L-Tyrosyl-tRNA(Tyr). ATP + L-Tyrosine + tRNA(Tyr) <=> AMP + Diphosphate + L-Tyrosyl-tRNA(Tyr) (R02918, EC 6.1.1.1). Catalysed by tyrosyl-tRNA synthetase: Cpin_1507, Cpin_4044.
L-Alanine => L-Alanyl-tRNA. ATP + L-Alanine + tRNA(Ala) <=> AMP + Diphosphate + L-Alanyl-tRNA (R03038, EC 6.1.1.7). Catalysed by alanyl-tRNA synthetase: Cpin_0446.
L-Arginine => L-Arginyl-tRNA(Arg). ATP + L-Arginine + tRNA(Arg) <=> AMP + Diphosphate + L-Arginyl-tRNA(Arg) (R03646, EC 6.1.1.19). Catalysed by arginyl-tRNA synthetase: Cpin_6433.
L-Asparagine => L-Asparaginyl-tRNA(Asn). ATP + L-Asparagine + tRNA(Asn) <=> AMP + Diphosphate + L-Asparaginyl-tRNA(Asn) (R03648, EC 6.1.1.22). Catalysed by asparaginyl-tRNA synthetase: Cpin_1004.
L-Asparaginyl-tRNA(Asn) => L-Aspartyl-tRNA(Asn). L-Asparaginyl-tRNA(Asn) + L-Glutamate + Orthophosphate + ADP <=> L-Aspartyl-tRNA(Asn) + L-Glutamine + ATP + H2O (R04212, EC 6.3.5.6). Catalysed by aspartyl-tRNA(Asn)/glutamyl-tRNA(Gln) amidotransferase subunit A: Cpin_1333, Cpin_4261; aspartyl-tRNA(Asn)/glutamyl-tRNA(Gln) amidotransferase subunit B: Cpin_0451; aspartyl-tRNA(Asn)/glutamyl-tRNA(Gln) amidotransferase subunit C: Cpin_6887.
L-Cysteine => L-Cysteinyl-tRNA(Cys). ATP + L-Cysteine + tRNA(Cys) <=> AMP + Diphosphate + L-Cysteinyl-tRNA(Cys) (R03650, EC 6.1.1.16). Catalysed by cysteinyl-tRNA synthetase: Cpin_0857.
L-Glutamine => Glutaminyl-tRNA. ATP + L-Glutamine + tRNA(Gln) <=> AMP + Diphosphate + Glutaminyl-tRNA (R03652, EC 6.1.1.18). Catalysed by glutaminyl-tRNA synthetase: Cpin_0242.
Glutaminyl-tRNA => L-Glutamyl-tRNA(Gln). Glutaminyl-tRNA + L-Glutamate + Orthophosphate + ADP <=> L-Glutamyl-tRNA(Gln) + L-Glutamine + ATP + H2O (R03905, EC 6.3.5.7). Catalysed by aspartyl-tRNA(Asn)/glutamyl-tRNA(Gln) amidotransferase subunit A: Cpin_1333, Cpin_4261; aspartyl-tRNA(Asn)/glutamyl-tRNA(Gln) amidotransferase subunit B: Cpin_0451; aspartyl-tRNA(Asn)/glutamyl-tRNA(Gln) amidotransferase subunit C: Cpin_6887.
Glycine => Glycyl-tRNA(Gly). ATP + Glycine + tRNA(Gly) <=> AMP + Diphosphate + Glycyl-tRNA(Gly) (R03654, EC 6.1.1.14). Catalysed by glycyl-tRNA synthetase: Cpin_0411.
L-Histidine => L-Histidyl-tRNA(His). ATP + L-Histidine + tRNA(His) <=> AMP + Diphosphate + L-Histidyl-tRNA(His) (R03655, EC 6.1.1.21). Catalysed by histidyl-tRNA synthetase: Cpin_7026.
L-Isoleucine => L-Isoleucyl-tRNA(Ile). ATP + L-Isoleucine + tRNA(Ile) <=> AMP + Diphosphate + L-Isoleucyl-tRNA(Ile) (R03656, EC 6.1.1.5). Catalysed by isoleucyl-tRNA synthetase: Cpin_0398.
L-Leucine => L-Leucyl-tRNA. ATP + L-Leucine + tRNA(Leu) <=> AMP + Diphosphate + L-Leucyl-tRNA (R03657, EC 6.1.1.4). Catalysed by leucyl-tRNA synthetase: Cpin_1254.
L-Lysine => L-Lysyl-tRNA. ATP + L-Lysine + tRNA(Lys) <=> AMP + Diphosphate + L-Lysyl-tRNA (R03658, EC 6.1.1.6). Catalysed by lysyl-tRNA synthetase, class II: Cpin_0503.
L-Methionine => L-Methionyl-tRNA. ATP + L-Methionine + tRNA(Met) <=> AMP + Diphosphate + L-Methionyl-tRNA (R03659, EC 6.1.1.10). Catalysed by methionyl-tRNA synthetase: Cpin_7066.
L-Methionyl-tRNA + 10-Formyltetrahydrofolate <=> Tetrahydrofolate + N-Formylmethionyl-tRNA (R03940, EC 2.1.2.9). Catalysed by methionyl-tRNA formyltransferase: Cpin_4901, Cpin_6485.
L-Phenylalanine => L-Phenylalanyl-tRNA(Phe). ATP + L-Phenylalanine + tRNA(Phe) <=> AMP + Diphosphate + L-Phenylalanyl-tRNA(Phe) (R03660, EC 6.1.1.20). Catalysed by phenylalanyl-tRNA synthetase alpha chain: Cpin_0692; phenylalanyl-tRNA synthetase beta chain: Cpin_7240.
L-Proline => L-Prolyl-tRNA(Pro). ATP + L-Proline + tRNA(Pro) <=> AMP + Diphosphate + L-Prolyl-tRNA(Pro) (R03661, EC 6.1.1.15). Catalysed by prolyl-tRNA synthetase: Cpin_5952.
L-Serine => L-Seryl-tRNA(Ser). ATP + L-Serine + tRNA(Ser) <=> AMP + Diphosphate + L-Seryl-tRNA(Ser) (R03662, EC 6.1.1.11). Catalysed by seryl-tRNA synthetase: Cpin_0216.
L-Threonine => L-Threonyl-tRNA(Thr). ATP + L-Threonine + tRNA(Thr) <=> AMP + Diphosphate + L-Threonyl-tRNA(Thr) (R03663, EC 6.1.1.3). Catalysed by threonyl-tRNA synthetase: Cpin_3742.
L-Tryptophan => L-Tryptophanyl-tRNA(Trp). ATP + L-Tryptophan + tRNA(Trp) <=> AMP + Diphosphate + L-Tryptophanyl-tRNA(Trp) (R03664, EC 6.1.1.2). Catalysed by tryptophanyl-tRNA synthetase: Cpin_6886.
L-Valine => L-Valyl-tRNA(Val). ATP + L-Valine + tRNA(Val) <=> AMP + Diphosphate + L-Valyl-tRNA(Val) (R03665, EC 6.1.1.9). Catalysed by valyl-tRNA synthetase: Cpin_6239.
L-Aspartate => L-Aspartyl-tRNA(Asp). tRNA(Asp) + L-Aspartate + ATP <=> L-Aspartyl-tRNA(Asp) + Diphosphate + AMP (R05577, EC 6.1.1.12). Catalysed by aspartyl-tRNA synthetase: Cpin_1217.
L-Glutamate => L-Glutamyl-tRNA(Glu). tRNA(Glu) + L-Glutamate + ATP <=> L-Glutamyl-tRNA(Glu) + Diphosphate + AMP (R05578, EC 6.1.1.17). Catalysed by glutamyl-tRNA synthetase: Cpin_0243.
L-Serine => L-Seryl-tRNA(Sec). ATP + L-Serine + tRNA(Sec) <=> AMP + Diphosphate + L-Seryl-tRNA(Sec) (R08218, EC 6.1.1.11). Catalysed by seryl-tRNA synthetase: Cpin_0216.
L-Seryl-tRNA(Sec) => L-Selenocysteinyl-tRNA(Sec). L-Seryl-tRNA(Sec) + Selenophosphoric acid <=> L-Selenocysteinyl-tRNA(Sec) + Orthophosphate (R08219, EC 2.9.1.1). Catalysed by L-seryl-tRNA(Ser) seleniumtransferase: Cpin_6463.

## Other genes on the map
Cpin_R0021: tRNA-Ala [K14218]
Cpin_R0037: tRNA-Ala [K14218]
Cpin_R0041: tRNA-Ala [K14218]
Cpin_R0061: tRNA-Ala [K14218]
Cpin_R0098: tRNA-Ala [K14218]
Cpin_R0018: tRNA-Arg [K14219]
Cpin_R0019: tRNA-Arg [K14219]
Cpin_R0064: tRNA-Arg [K14219]
Cpin_R0072: tRNA-Arg [K14219]
Cpin_R0073: tRNA-Arg [K14219]
Cpin_R0074: tRNA-Arg [K14219]
Cpin_R0075: tRNA-Arg [K14219]
Cpin_R0014: tRNA-Asn [K14220]
Cpin_R0093: tRNA-Asp [K14221]
Cpin_R0094: tRNA-Asp [K14221]
Cpin_R0096: tRNA-Asp [K14221]
Cpin_R0079: tRNA-Cys [K14222]
Cpin_R0080: tRNA-Cys [K14222]
Cpin_R0012: tRNA-Gln [K14223]
Cpin_R0053: tRNA-Gln [K14223]
Cpin_R0054: tRNA-Gln [K14223]
Cpin_R0022: tRNA-Glu [K14224]
Cpin_R0023: tRNA-Glu [K14224]
Cpin_R0049: tRNA-Gly [K14225]
Cpin_R0057: tRNA-Gly [K14225]
Cpin_R0058: tRNA-Gly [K14225]
Cpin_R0060: tRNA-Gly [K14225]
Cpin_R0087: tRNA-Gly [K14225]
Cpin_R0010: tRNA-His [K14226]
Cpin_R0013: tRNA-His [K14226]
Cpin_R0085: tRNA-His [K14226]
Cpin_R0011: tRNA-Ile [K14227]
Cpin_R0036: tRNA-Ile [K14227]
Cpin_R0051: tRNA-OTHER [K14227]
Cpin_R0020: tRNA-Leu [K14228]
Cpin_R0056: tRNA-Leu [K14228]
Cpin_R0062: tRNA-Leu [K14228]
Cpin_R0063: tRNA-Leu [K14228]
Cpin_R0070: tRNA-Leu [K14228]
Cpin_R0077: tRNA-Leu [K14228]
Cpin_R0082: tRNA-Leu [K14228]
Cpin_R0084: tRNA-Leu [K14228]
Cpin_R0086: tRNA-Leu [K14228]
Cpin_R0088: tRNA-Leu [K14228]
Cpin_R0066: tRNA-Lys [K14229]
Cpin_R0067: tRNA-Lys [K14229]
Cpin_R0068: tRNA-Lys [K14229]
Cpin_R0078: tRNA-Lys [K14229]
Cpin_R0081: tRNA-Lys [K14229]
Cpin_R0097: tRNA-Lys [K14229]
Cpin_R0009: tRNA-Met [K14230]
Cpin_R0015: tRNA-Met [K14230]
Cpin_R0045: tRNA-Met [K14230]
Cpin_R0089: tRNA-Met [K14230]
Cpin_R0016: tRNA-Phe [K14231]
Cpin_R0001: tRNA-Pro [K14232]
Cpin_R0002: tRNA-Pro [K14232]
Cpin_R0069: tRNA-Pro [K14232]
Cpin_R0003: tRNA-Ser [K14233]
Cpin_R0008: tRNA-Ser [K14233]
Cpin_R0065: tRNA-Ser [K14233]
Cpin_R0083: tRNA-Ser [K14233]
Cpin_R0095: tRNA-Ser [K14233]
Cpin_R0017: tRNA-Thr [K14234]
Cpin_R0047: tRNA-Thr [K14234]
Cpin_R0050: tRNA-Thr [K14234]
Cpin_R0076: tRNA-Thr [K14234]
Cpin_R0004: tRNA-Trp [K14235]
Cpin_R0005: tRNA-Trp [K14235]
Cpin_R0006: tRNA-Trp [K14235]
Cpin_R0007: tRNA-Trp [K14235]
Cpin_R0052: tRNA-Trp [K14235]
Cpin_R0048: tRNA-Tyr [K14236]
Cpin_R0090: tRNA-Val [K14237]
Cpin_R0091: tRNA-Val [K14237]
Cpin_R0092: tRNA-Val [K14237]
